Organism: Carica papaya
Source: MapMan bin assignment (PLAZA 5.0)

Genes assigned to this bin (6):
Cpa.g.sc62.102 Cpa.g.sc64.30 Cpa.g.sc71.12 Cpa.g.sc62.101 Cpa.g.sc99.47 Cpa.g.sc64.31

MapMan bin: Protein homeostasis > ubiquitin-proteasome system > ubiquitin-fold protein conjugation > ubiquitin conjugation (ubiquitylation) > ubiquitin-ligase E3 activities > RBR-type E3 ligase activities > E3 ubiquitin ligase (RBR-Ariadne)
Identifier: 19.2.2.1.4.4.1
Parent bin: Protein homeostasis > ubiquitin-proteasome system > ubiquitin-fold protein conjugation > ubiquitin conjugation (ubiquitylation) > ubiquitin-ligase E3 activities > RBR-type E3 ligase activities
